Organism: Kribbella qitaiheensis. Proteins placed by automatic annotation (unreviewed entries).

Member: beta-ketoacyl-[acyl-carrier-protein] synthase III (EC 2.3.1.180). Genes: fabH (F1D05_16875, A0A7G6WZ66), fabH (F1D05_32950, A0A7G6X6I5)
  malonyl-[ACP] + acetyl-CoA + H(+) = 3-oxobutanoyl-[ACP] + CO2 + CoA [RHEA:12080]
Member: 3-oxoacyl-[acyl-carrier-protein] reductase (EC 1.1.1.100). Genes: fabG (F1D05_37060, A0A7G6X8C6)
  a (3R)-hydroxyacyl-[ACP] + NADP(+) = a 3-oxoacyl-[ACP] + NADPH + H(+) [RHEA:17397]
Other members. Genes: acpP (F1D05_32945, A0A7G6X6I4)

Pathway: fatty acid biosynthesis (lipid metabolism) in Kribbella qitaiheensis.
